Organism: Magnolia biondii
Source: MapMan bin assignment (PLAZA 5.0)

Genes assigned to this bin (1):
- MBI02_g29713_MAGBIO

MapMan bin: Photosynthesis > photophosphorylation > photosystem II > PS-II complex > oxygen-evolving center (OEC) extrinsic components > component OEC16/PsbQ
Identifier: 1.1.1.2.2.3
Parent bin: Photosynthesis > photophosphorylation > photosystem II > PS-II complex > oxygen-evolving center (OEC) extrinsic components
